Pyrroloquinoline quinone biosynthesis in Cohnella lubricantis

Class: Cofactor biosynthesis. Proteins placed by automatic annotation (unreviewed entries).

Member: pyrroloquinoline-quinone synthase (EC 1.3.3.11). Genes: pqqC (H4Q31_01705, A0A841T9D6)
  6-(2-amino-2-carboxyethyl)-7,8-dioxo-1,2,3,4,7,8-hexahydroquinoline-2,4-dicarboxylate + 3 O2 = pyrroloquinoline quinone + 2 H2O2 + 2 H2O + H(+) [RHEA:10692]
Member: PqqA peptide cyclase (EC 1.21.98.4). Genes: pqqE (H4Q31_01695, A0A841T7K4)
  [PQQ precursor protein] + S-adenosyl-L-methionine = E-Y cross-linked-[PQQ precursor protein] + 5'-deoxyadenosine + L-methionine + H(+) [RHEA:56836]
Member: 3',5'-cyclic-nucleotide phosphodiesterase (EC 3.1.4.17). Genes: pqqB (H4Q31_01710, A0A841T7F9)
  3',5'-cyclic UMP + H2O = UMP + H(+) [RHEA:70575]
  3',5'-cyclic CMP + H2O = CMP + H(+) [RHEA:72675]
Other members. Genes: pqqA (H4Q31_01715, A0A841T9V4), pqqD (H4Q31_01700, A0A841TAI2)
